Phospholipid metabolism in Allochromatium palmeri

Class: Lipid metabolism. Proteins placed by automatic annotation (unreviewed entries).

Member: acyl phosphate:glycerol-3-phosphate acyltransferase (EC 2.3.1.275). Genes: plsY (GJ668_12360, A0A6N8ECD8)
  an acyl phosphate + sn-glycerol 3-phosphate = a 1-acyl-sn-glycero-3-phosphate + phosphate [RHEA:34075]
Member: phosphate acyltransferase (EC 2.3.1.274). Genes: plsX (GJ668_12250, A0A6N8EE05)
  a fatty acyl-[ACP] + phosphate = an acyl phosphate + holo-[ACP] [RHEA:42292]
